Organism: Miscanthus sinensis
Source: MapMan bin assignment (PLAZA 5.0)

Genes assigned to this bin (2):
- Misin01G443800
- Misin02G424100

MapMan bin: Coenzyme metabolism > iron-sulfur cluster assembly machinery > mitochondrial ISC system > export machinery > sulfhydryl oxidase (ERV1)
Identifier: 7.11.2.3.2
Parent bin: Coenzyme metabolism > iron-sulfur cluster assembly machinery > mitochondrial ISC system > export machinery
